A KEGG organism pathway
Organism: Azospirillum ramasamyi (Prokaryotes > Bacteria > Alphaproteobacteria > Azospirillum)
Projected from a reference pathway through KEGG orthologs, so not all of it need apply to this organism.

[Reactions]
* 4-Methylcatechol => 3-Methyl-cis,cis-hexadienedioate. 4-Methylcatechol + Oxygen <=> 3-Methyl-cis,cis-hexadienedioate (R05299, EC 1.13.11.1). Catalysed by catechol 1,2-dioxygenase: DM194_14260, catA (DM194_25880).
* 3-Methyl-cis,cis-hexadienedioate => 4-Methylmuconolactone. 4-Methylmuconolactone <=> 3-Methyl-cis,cis-hexadienedioate (R05300, EC 5.5.1.1). Catalysed by muconate cycloisomerase: DM194_25890, DM194_14265.
* 3-Methyl-cis,cis-hexadienedioate <=> 3-Methylmuconolactone (R09229, EC 5.5.1.1). Catalysed by muconate cycloisomerase: DM194_25890, DM194_14265.
* 3-Chloro-2-methyldienelactone => 3-Chloro-2-methylmaleylacetate. 3-Chloro-2-methyldienelactone + H2O <=> 3-Chloro-2-methylmaleylacetate (R09220, EC 3.1.1.45). Catalysed by carboxymethylenebutenolidase: DM194_07910, DM194_19265, DM194_05170.
* 2-Chloro-5-methyl-cis-dienelactone => 2-Chloro-5-methylmaleylacetate. 2-Chloro-5-methyl-cis-dienelactone + H2O <=> 2-Chloro-5-methylmaleylacetate (R09222, EC 3.1.1.45). Catalysed by carboxymethylenebutenolidase: DM194_07910, DM194_19265, DM194_05170.

This pathway is Toluene degradation - Azospirillum ramasamyi.
KEGG pathway azm00623
Class: Metabolism > Xenobiotics biodegradation and metabolism
